Organism: Shewanella aestuarii. Proteins placed by automatic annotation (unreviewed entries).

Member: acyl phosphate:glycerol-3-phosphate acyltransferase (EC 2.3.1.275). Genes: plsY (HBH39_12950, A0A6G9QMF5)
  an acyl phosphate + sn-glycerol 3-phosphate = a 1-acyl-sn-glycero-3-phosphate + phosphate [RHEA:34075]
Member: phosphate acyltransferase (EC 2.3.1.274). Genes: plsX (HBH39_07405, A0A6G9QIN0)
  a fatty acyl-[ACP] + phosphate = an acyl phosphate + holo-[ACP] [RHEA:42292]

Pathway: phospholipid metabolism (lipid metabolism) in Shewanella aestuarii.
